One subsystem of EMBL GEMs Janibacter corallicola NBRC 107790, a genome-scale metabolic model of Janibacter corallicola NBRC 107790: 18 reactions and 16 genes.
The model file names no subsystems; reactions are grouped by the subsystem or pathway that their identifiers have in BiGG, VMH, KEGG or MetaCyc, so a group may be only a fragment of its pathway.

1. 3-hydroxyisobutyryl-CoA hydrolase, EC 3.1.2.4
   H2O + (S)-3-Hydroxyisobutyryl-CoA -> Coenzyme A + H+ + 3-Hydroxy-2-methylpropanoate  (cytosol)
   Genes: WP_068255350.1

2. 3-hydroxyisobutyrate dehydrogenase, EC 1.1.1.35
   Nicotinamide adenine dinucleotide + 3-Hydroxy-2-methylpropanoate -> H+ + Nicotinamide adenine dinucleotide - reduced + (S)-Methylmalonate semialdehyde  (cytosol)

3. Acetolactate synthase, EC 2.2.1.6
   H+ + 2 Pyruvate -> (S)-2-Acetolactate + CO2  (cytosol)
   Genes: WP_068250329.1 and WP_084342562.1

4. Ketol-acid reductoisomerase (2,3-dihydroxy-3-methylbutanoate), EC 1.1.1.86
   (R)-2,3-Dihydroxy-3-methylbutanoate + Nicotinamide adenine dinucleotide phosphate <-> (S)-2-Acetolactate + H+ + Nicotinamide adenine dinucleotide phosphate - reduced  (cytosol)
   Genes: WP_068250155.1

5. Acyl CoA dehydrogenase  isobutyryl CoA, EC 1.3.99.2
   O2 + 2 Isobutyryl-CoA -> 2 H2O + 2 2-Methylprop-2-enoyl-CoA  (cytosol)
   Genes: WP_068253339.1

6. Dihydroxy-acid dehydratase (2,3-dihydroxy-3-methylbutanoate), EC 4.2.1.9
   (R)-2,3-Dihydroxy-3-methylbutanoate -> 3-Methyl-2-oxobutanoate + H2O  (cytosol)
   Genes: WP_068250159.1 or WP_084342582.1

7. 2-isopropylmalate synthase, EC 2.3.3.13
   3-Methyl-2-oxobutanoate + Acetyl-CoA + H2O -> 3-Carboxy-3-hydroxy-4-methylpentanoate + Coenzyme A + H+  (cytosol)
   Genes: WP_068250184.1 or WP_068257592.1

8. 2-isopropylmalate hydratase, EC 4.2.1.33
   2-Isopropylmaleate + H2O <-> 3-Carboxy-3-hydroxy-4-methylpentanoate  (cytosol)
   Genes: WP_068250218.1 and WP_068250222.1

9. Valine transaminase, EC 2.6.1.6
   2-Oxoglutarate + L-Valine <-> 3-Methyl-2-oxobutanoate + L-Glutamate  (cytosol)
   Genes: WP_068250166.1 or WP_068253022.1

10. Isoleucine transaminase, EC 2.6.1.42
   2-Oxoglutarate + L-Isoleucine <-> (S)-3-Methyl-2-oxopentanoate + L-Glutamate  (cytosol)
   Genes: WP_068250166.1 or WP_068253022.1

11. Leucine transaminase, EC 2.6.1.67
   2-Oxoglutarate + L-Leucine <-> 4-Methyl-2-oxopentanoate + L-Glutamate  (cytosol)
   Genes: WP_068250166.1 or WP_068253022.1

12. 3-isopropylmalate dehydrogenase, EC 1.1.1.85
   3-Carboxy-2-hydroxy-4-methylpentanoate + Nicotinamide adenine dinucleotide -> 3-Carboxy-4-methyl-2-oxopentanoate + H+ + Nicotinamide adenine dinucleotide - reduced  (cytosol)
   Genes: WP_068250164.1

13. 2-Oxo-4-methyl-3-carboxypentanoate decarboxylation, EC 1.1.1.85
   3-Carboxy-4-methyl-2-oxopentanoate + H+ -> 4-Methyl-2-oxopentanoate + CO2  (cytosol)
   Genes: none (spontaneous)

14. 3-isopropylmalate dehydratase, EC 4.2.1.33
   3-Carboxy-2-hydroxy-4-methylpentanoate <-> 2-Isopropylmaleate + H2O  (cytosol)
   Genes: WP_068250218.1 and WP_068250222.1

15. L-threonine deaminase, EC 4.3.1.19
   L-Threonine -> 2-Oxobutanoate + Ammonium  (cytosol)
   Genes: WP_068250437.1 or WP_084342705.1

16. 2-aceto-2-hydroxybutanoate synthase, EC 2.2.1.6
   2-Oxobutanoate + H+ + Pyruvate -> (S)-2-Aceto-2-hydroxybutanoate + CO2  (cytosol)

17. Ketol-acid reductoisomerase (2-Acetolactate), EC 1.1.1.86
   (S)-2-Aceto-2-hydroxybutanoate + H+ + Nicotinamide adenine dinucleotide phosphate - reduced <-> (R)-2,3-Dihydroxy-3-methylpentanoate + Nicotinamide adenine dinucleotide phosphate  (cytosol)
   Genes: WP_068250155.1

18. Dihydroxy-acid dehydratase (2,3-dihydroxy-3-methylpentanoate), EC 4.2.1.9
   (R)-2,3-Dihydroxy-3-methylpentanoate -> (S)-3-Methyl-2-oxopentanoate + H2O  (cytosol)
   Genes: WP_068250159.1

Subsystem: Valine, leucine, and isoleucine metabolism